Path2Models BMID000000140659: Inositol phosphate metabolism
Organism: Ruegeria sp. (strain TM1040)
13 reactions and 13 genes.
The model assigns no subsystems; reactions are grouped by the KEGG pathway of their KEGG reaction, so a group may be only a fragment of its pathway. Arrows are two-way because the pipeline did not curate directions.

reaction | equation | compartment | EC | gene rule | PMID
D-glyceraldehyde-3-phosphate aldose-ketose-isomerase | glycerone phosphate <=> D-glyceraldehyde 3-phosphate | intracellular | 5.3.1.1 | TM1040_0764 or MetaCyc_GHCT_775_MONOMER | -
1D-myo-Inositol 4-phosphate phosphohydrolase | H2O + 1D-myo-inositol 4-phosphate(2-) <=> myo-inositol + phosphate | intracellular | 3.1.3.25 | TM1040_1698 or TM1040_2640 | -
1D-myo-Inositol 3-phosphate phosphohydrolase | H2O + 1D-myo-inositol 3-phosphate(2-) <=> myo-inositol + phosphate | intracellular | 3.1.3.25 | TM1040_1698 or TM1040_2640 or MetaCyc_GHCT_1461_MONOMER or MetaCyc_GHCT_1727_MONOMER or MetaCyc_GHCT_2685_MONOMER | -
myo-Inositol:NAD+ 2-oxidoreductase | H(+) + NADH(2-) + 2,4,6/3,5-pentahydroxycyclohexanone <=> myo-inositol + NAD(+) | intracellular | 1.1.1.18 | TM1040_3352 | -
1D-myo-Inositol 1-phosphate phosphohydrolase | H2O + 1D-myo-inositol 1-phosphate(2-) <=> myo-inositol + phosphate | intracellular | 3.1.3.25 | TM1040_1698 or TM1040_2640 or MetaCyc_GHCT_1461_MONOMER or MetaCyc_GHCT_1727_MONOMER or MetaCyc_GHCT_2685_MONOMER | -
3-Oxopropanoate:NAD+ oxidoreductase (decarboxylating, CoA-acetylating) | CoA + 3-oxopropanoate + NAD(+) <=> NADH(2-) + CO(2) + acetyl-CoA(4-) | intracellular | 1.2.1.-, 1.2.1.18, 1.2.1.27 | TM1040_1106 | -
3-Oxopropanoate:NADP+ oxidoreductase (decarboxylating, CoA-acetylating) | CO(2) + acetyl-CoA(4-) + NADPH <=> CoA + 3-oxopropanoate + NADP(+) | intracellular | 1.2.1.-, 1.2.1.18 | TM1040_1106 | -
D-chiro-inositol:NAD+ oxidoreductase | H(+) + NADH(2-) + 2D-2,3,5/4,6-pentahydroxycyclohexanone <=> 1D-chiro-inositol + NAD(+) | intracellular | 1.1.1.18, 1.1.1.n6 | TM1040_3352 | -
2,4,6/3,5-Pentahydroxycyclohexanone hydro-lyase | H(+) + 3D-3,5/4-trihydroxycyclohexane-1,2-dione + H2O <=> 2,4,6/3,5-pentahydroxycyclohexanone | intracellular | 4.2.1.44 | TM1040_3346 | -
3D-(3,5/4)-Trihydroxycyclohexane-1,2-dione acylhydrolase (decyclizing) | H(+) + 3D-3,5/4-trihydroxycyclohexane-1,2-dione + H2O <=> H(+) + 5-deoxy-D-glucuronate | intracellular | 3.7.1.-, 3.7.1.n2 | TM1040_3348 | -
5-Deoxy-glucuranate isomerase | 5-dehydro-2-deoxy-D-gluconate <=> 5-deoxy-D-glucuronate | intracellular | 5.3.1.-, 5.3.1.n1 | TM1040_3350 | -
ATP:5-dehydro-2-deoxy-D-gluconate 6-phosphotransferase | H(+) + 6-phosphonato-5-dehydro-2-deoxy-D-gluconate(3-) + ADP <=> 5-dehydro-2-deoxy-D-gluconate + ATP | intracellular | 2.7.1.92 | TM1040_3349 | -
1D-myo-inositol-3-phosphate lyase (isomerizing) | beta-D-glucose 6-phosphate(2-) <=> 1D-myo-inositol 3-phosphate(2-) | intracellular | 5.5.1.4 | - | -